Pathway: Cationic antimicrobial peptide (CAMP) resistance - Janthinobacterium lividum
KEGG pathway jlv01503
Organism: Janthinobacterium lividum (Prokaryotes > Bacteria > Betaproteobacteria > Janthinobacterium)
Projected from a reference pathway through KEGG orthologs, so not all of it need apply to this organism.
Class: Human Diseases > Drug resistance: antimicrobial

Interactions and regulation (reference wiring, genes placed by orthology):
  Key: -> activation, -| inhibition, => induced expression, =| repressed expression, --- binding, -+- dissociation, ..> indirect effect, -/- lost interaction, ... state change.
  G3257_08930 [acrA] group (G3257_08930 [acrA], G3257_22330 [acrA], G3257_24620 [acrA], G3257_25235 [acrA]) --- G3257_08935 [acrB] group (G3257_08935 [acrB], G3257_22325 [acrB], G3257_24625 [acrB], G3257_25240 [acrB])
  the complex of G3257_08930 [acrA] group + G3257_08935 [acrB] group --- G3257_11785 [tolC]/G3257_15565 [tolC]/G3257_27210 [tolC]
  lpxA -> KDO2-lipid A

Genes:
  G3257_22450: glycosyltransferase [K10012; EC 2.4.2.53]
  G3257_22465: polysaccharide deacetylase family protein [K13014; EC 3.5.1.-]
  G3257_25345: AMIN domain-containing protein [K01448; EC 3.5.1.28]
  G3257_20560: DegQ family serine endoprotease [K04771; EC 3.4.21.107]
  G3257_21230: trypsin-like peptidase domain-containing protein [K04771; EC 3.4.21.107]
  G3257_23125: Do family serine endopeptidase [K04771; EC 3.4.21.107]
  G3257_04910: thiol:disulfide interchange protein DsbA/DsbL [K03673; EC 1.8.4.15]
  G3257_07965: thiol:disulfide interchange protein DsbA/DsbL [K03673; EC 1.8.4.15]
  G3257_11340: peptidyl-prolyl cis-trans isomerase [K03767; EC 5.2.1.8]
  G3257_08930: efflux RND transporter periplasmic adaptor subunit [K03585]
  G3257_22330: efflux RND transporter periplasmic adaptor subunit [K03585]
  G3257_24620: efflux RND transporter periplasmic adaptor subunit [K03585]
  G3257_25235: efflux RND transporter periplasmic adaptor subunit [K03585]
  G3257_08935: efflux RND transporter permease subunit [K18138]
  G3257_22325: efflux RND transporter permease subunit [K18138]
  G3257_24625: efflux RND transporter permease subunit [K18138]
  G3257_25240: efflux RND transporter permease subunit [K18138]
  G3257_11785: TolC family protein [K12340]
  G3257_15565: TolC family protein [K12340]
  G3257_27210: TolC family outer membrane protein [K12340]
  lpxA (G3257_13745): acyl-ACP--UDP-N-acetylglucosamine O-acyltransferase [K00677; EC 2.3.1.129]
